Photosynthesis > photophosphorylation > chlororespiration > NADH dehydrogenase-like (NDH) complex > subcomplex B > component PnsB1/NDF1
Malus domestica, MapMan bin assignment (PLAZA 5.0)

Identifier: 1.1.8.1.3.1
Parent bin: Photosynthesis > photophosphorylation > chlororespiration > NADH dehydrogenase-like (NDH) complex > subcomplex B

Genes assigned to this bin (1):
- MD17G1223300
